# Prss50
Organism: Mus musculus (translated from human by orthology)
Identifier: Q8BLH5
Protein name: Probable threonine protease PRSS50

Regulation collected from pathway and interaction resources:
1. Sp1 induces transcription of Prss50 [ExTRI, GEREDB, HOCOMOCO, TRRUST, DoRothEA confidence A; PMID 17283160, 18462069, 20506264]
2. Ar (Androgen receptor) regulates transcription of Prss50 [HTRIdb; PMID 20610535]
3. Cebpb (CCAAT/enhancer-binding protein beta) induces transcription of Prss50 [ExTRI, GEREDB, TRRUST, DoRothEA confidence D; PMID 18462069]
4. E2f4 (Transcription factor E2F4) regulates transcription of Prss50 [HTRIdb; PMID 17531812]